Carbohydrate metabolism > plastidial glycolysis > phosphoglycerate kinase
Salvia bowleyana, MapMan bin assignment (PLAZA 5.0)

Identifier: 3.12.5
Parent bin: Carbohydrate metabolism > plastidial glycolysis

Genes assigned to this bin (1):
- SalBow8G4570
